Organism: Manihot esculenta
Source: MapMan bin assignment (MapMan store resource 540)

Genes assigned to this bin (5):
LOC110605195, LOC110610507, LOC110627110, LOC110605576, LOC110605286

MapMan bin: Photosynthesis > photophosphorylation > photosystem II > LHC-II complex > component LHCb1/2/3
Identifier: 1.1.1.1.1
Parent bin: Photosynthesis > photophosphorylation > photosystem II > LHC-II complex
